AGORA2 Lactobacillus florum 2F: genome-scale metabolic model of Lactobacillus florum 2F (version 2.01)
AGORA2 reconstructs the metabolism of human-associated microbes: drafts from KBase/ModelSEED refined with the DEMETER pipeline (Heinken et al. 2023, PMID 36658342).

The model has 754 reactions, 720 metabolites and 377 genes. Metabolites by compartment: cytoplasm 625, extracellular 95.
Reactions are grouped by the subsystem they have in other AGORA2 strains.

Subsystems (reactions, genes):
- Fatty acid synthesis: 107, 5
- Exchange/demand reaction: 104, 110
- Glycerophospholipid metabolism: 103, 12
- Transport, extracellular: 100, 51
- Nucleotide interconversion: 45, 25
- Cell wall biosynthesis: 28, 14
- Pyrimidine synthesis: 23, 17
- Glycolysis/gluconeogenesis: 18, 17
- Peptide metabolism: 18, 1
- Pentose phosphate pathway: 16, 13
- Pyruvate metabolism: 14, 14
- Ubiquinone and other terpenoid-quinone biosynthesis: 12, 0
- Folate metabolism: 10, 6
- Fatty acid oxidation: 8, 4
- Valine, leucine, and isoleucine metabolism: 8, 3
- CoA synthesis: 7, 4
- Alanine and aspartate metabolism: 7, 7
- Aminosugar metabolism: 7, 6
- Thiamine metabolism: 7, 8
- NAD metabolism: 7, 5
- Arginine and proline metabolism: 6, 5
- Vitamin B12 metabolism: 6, 0
- Methionine and cysteine metabolism: 6, 4
- Citric acid cycle: 6, 5
- Terpenoid backbone biosynthesis: 6, 1
- Squalene and cholesterol synthesis: 5, 5
- Purine catabolism: 4, 6
- Urea cycle: 4, 5
- Nucleotide salvage pathway: 4, 4
- Glycine, serine, alanine, and threonine metabolism: 4, 6
- Pyrimidine catabolism: 4, 3
- Lysine metabolism: 4, 3
- Cholesterol metabolism: 4, 2
- Fructose and mannose metabolism: 4, 4
- Glutamate metabolism: 4, 3
- Purine synthesis: 3, 2
- Glutathione metabolism: 3, 3
- Vitamin B2 metabolism: 3, 3
- Pentose and glucuronate interconversions: 2, 3
- Vitamin B6 metabolism: 2, 1
- Galactose metabolism: 2, 2
- Butanoate metabolism: 2, 2
- Propanoate metabolism: 2, 2
- ROS detoxification: 2, 3
- Methane metabolism: 1, 1
- Tryptophan metabolism: 1, 1
- Respiration: 1, 5
- Biotin metabolism: 1, 2
- Drug metabolism: 1, 1
- tRNA Charging: 1, 1
- Miscellaneous: 1, 0
- Starch and sucrose metabolism: 1, 1
- Oxidative phosphorylation: 1, 1
- Others: 1, 1
- Sulfur metabolism: 1, 2
- Tyrosine metabolism: 1, 2
- Reactions with no subsystem: 1, 0